# Axon guidance - Crocuta crocuta (spotted hyena)
KEGG pathway ccru04360
Organism: Crocuta crocuta (spotted hyena) (Eukaryotes > Animals > Mammals > Carnivora)
The steps and any description are KEGG's general ones. This genome's genes are matched to them by orthology.
Only part of this genome's gene assignments is listed here.
Class: Organismal Systems > Development and regeneration

Interactions and regulation (reference wiring, genes placed by orthology):
  Key: -> activation, -| inhibition, => induced expression, =| repressed expression, --- binding, -+- dissociation, ..> indirect effect, -/- lost interaction, ... state change.
  NTNG1 --- LRRC4C
  NTN1 -> DCC; the complex of DCC + UNC5A group (UNC5A, UNC5D, UNC5C, UNC5B)
  DCC -> PLCG1/PLCG2
  DCC -> PTK2 (phosphorylation)
  PTK2 -> FYN; SRC
  SRC -> RAC1/RAC2; CDC42
  CDC42 -> PAK2/PAK3/PAK6
  RAC1/RAC2 -> PAK2/PAK3/PAK6
  FYN -> RAC1/RAC2; CDC42
  FYN -| RHOA
  RHOA -> ROCK1/ROCK2
  PLCG1/PLCG2 -> Calcium cation (indirect effect)
  Calcium cation -> PPP3CA group (PPP3CA, PPP3CC, PPP3CB, PPP3R2, PPP3R1)
  PPP3CA group -> NFATC2/NFATC3/NFATC4 (dephosphorylation)
  NEO1 -> PTK2
  NEO1 --- ARHGEF12
  PTK2 -> RHOA (indirect effect)
  ROCK1/ROCK2 -> MYL5/MYL9 (phosphorylation)
  PTK2 -> DCC; UNC5A group (phosphorylation)
  UNC5A group --- PTPN11/144231515 [PTPN11]
  SRC -> DCC; UNC5A group (phosphorylation)
  EFNA5/EFNA4/144231627 [EFNA] -> RASA1; FYN; EPHA1/EPHA2/EPHA5
  EPHA1/EPHA2/EPHA5 -> ABL1; RASA1
  RASA1 -| HRAS/KRAS/NRAS
  HRAS/KRAS/NRAS -> MAPK1/MAPK3 (indirect effect)
  ABL1 -> ENAH
  EFNB3/EFNB2/EFNB1 -> EPHB2/EPHB3/EPHB4
  EPHB2/EPHB3/EPHB4 -> ABL1; RASA1
  CXCL12 -> CXCR4
  CXCR4 -> GNAI1/GNAI3/GNAI2
  SLIT1 -> ROBO1
  ROBO1 -> PAK2/PAK3/PAK6
  PAK2/PAK3/PAK6 -> RAC1/RAC2
  SLIT2 -> ROBO1
  ABL1 -> ENAH; ROBO1 (phosphorylation)
  RRAS -> RHOA
  RHOA -> RAF1 (indirect effect)
  FES -> PLXNA3 group (PLXNA3, PLXNA4, PLXNA2, PLXNA1); 144244792 [DPYSL2] (phosphorylation)
  PLXNA3 group -> RAC1/RAC2
  PAK2/PAK3/PAK6 -> LIMK1/LIMK2 (phosphorylation)
  LIMK1/LIMK2 -| CFL1/CFL2 (phosphorylation)
  FYN -> PLXNA3 group; CDK5 (phosphorylation)
  CDK5 -> 144244792 [DPYSL2] (phosphorylation)
  RHOD --- PLXNA3 group
  GSK3B -> 144244792 [DPYSL2] (phosphorylation)
  SEMA7A -> PLXNC1; ITGB1
  ITGB1 -> PTK2 (indirect effect)
  PTK2 -> MAPK1/MAPK3 (indirect effect)
  ARHGEF12 -> RHOA
  SHH -> PTCH1; BOC
  PTCH1 -> SMO
  SMO -> PRKCA
  SMO -> Calcium cation (indirect effect)
  Calcium cation -> PRKCA
  PRKCA -> ILK (phosphorylation)
  BOC -> SMO
  SMO -> FYN/SRC (phosphorylation, indirect effect)
  WNT5B/WNT5A -> FZD3; RYK
  RYK -> Calcium cation (indirect effect)
  Calcium cation -> CAMK2D group (CAMK2D, CAMK2B, CAMK2A, CAMK2G)
  FZD3 -> Calcium cation (indirect effect)
  WNT4 -> FZD3
  FZD3 -> PIK3CB group (PIK3CB, PIK3CD, PIK3CA, PIK3R3, PIK3R1, PIK3R2) (indirect effect)
  PIK3CB group -> PDPK1 (indirect effect)
  PDPK1 -> the complex of PARD6G/PARD6A/PARD6B + PARD3 (indirect effect)
  the complex of PARD6G/PARD6A/PARD6B + PARD3 -| GSK3B (phosphorylation)
  BMP7 -> the complex of BMPR1B + BMPR2
  the complex of BMPR1B + BMPR2 -> LIMK1
  LIMK1 -| CFL1/CFL2 (phosphorylation)
  TRPC4/TRPC6 -> BMPR2
  PPP3CA group -> SSH2/SSH1/SSH3
  SSH2/SSH1/SSH3 -> CFL1/CFL2 (dephosphorylation)
  PARD3 --- PARD6G/PARD6A/PARD6B

Genes:
  WNT4 (144241259): wingless-type MMTV integration site family, member 4 [K00408]
  WNT5B (144227389): wingless-type MMTV integration site family, member 5 [K00444]
  WNT5A (144241963): wingless-type MMTV integration site family, member 5 [K00444]
  PIK3CB (144225483): phosphatidylinositol-4,5-bisphosphate 3-kinase catalytic subunit alpha/beta/delta [K00922; EC 2.7.1.153]
  PIK3CD (144231399): phosphatidylinositol-4,5-bisphosphate 3-kinase catalytic subunit alpha/beta/delta [K00922; EC 2.7.1.153]
  PIK3CA (144236923): phosphatidylinositol-4,5-bisphosphate 3-kinase catalytic subunit alpha/beta/delta [K00922; EC 2.7.1.153]
  PLCG1 (144243748): phosphatidylinositol phospholipase C, gamma-1 [K01116; EC 3.1.4.11]
  CDK5 (144229472): cyclin-dependent kinase 5 [K02090; EC 2.7.11.22]
  FZD3 (144236083): frizzled 3 [K02329]
  PIK3R3 (144221580): phosphoinositide-3-kinase regulatory subunit alpha/beta/delta [K02649]
  PIK3R1 (144239466): phosphoinositide-3-kinase regulatory subunit alpha/beta/delta [K02649]
  PIK3R2 (144242202): phosphoinositide-3-kinase regulatory subunit alpha/beta/delta [K02649]
  PRKCA (144244983): classical protein kinase C alpha type [K02677; EC 2.7.11.13]
  HRAS (144239339): GTPase HRas [K02833]
  GSK3B (144242007): glycogen synthase kinase 3 beta [K03083; EC 2.7.11.26]
  CXCR4 (144218042): C-X-C chemokine receptor type 4 [K04189]
  PARD3 (144238032): partitioning defective protein 3 [K04237]
  PPP3CA (144224658): serine/threonine-protein phosphatase 2B catalytic subunit [K04348; EC 3.1.3.16]
  PPP3CC (144233618): serine/threonine-protein phosphatase 2B catalytic subunit [K04348; EC 3.1.3.16]
  PPP3CB (144243594): serine/threonine-protein phosphatase 2B catalytic subunit [K04348; EC 3.1.3.16]
  RASA1 (144237306): Ras GTPase-activating protein 1 [K04352]
  RAF1 (144221159): RAF proto-oncogene serine/threonine-protein kinase [K04366; EC 2.7.11.1]
  MAPK1 (144216498): mitogen-activated protein kinase 1/3 [K04371; EC 2.7.11.24]
  MAPK3 (144228564): mitogen-activated protein kinase 1/3 [K04371; EC 2.7.11.24]
  RAC1 (144227158): Ras-related C3 botulinum toxin substrate 1 [K04392]
  CDC42 (144241058): cell division control protein 42 [K04393]
  PAK2 (144234371): p21-activated kinase 2 [K04410; EC 2.7.11.1]
  RHOA (144242152): Ras homolog gene family, member A [K04513]
  ROCK1 (144243048): Rho-associated protein kinase 1 [K04514; EC 2.7.11.39]
  CAMK2D (144224170): calcium/calmodulin-dependent protein kinase (CaM kinase) II [K04515; EC 2.7.11.17]
  CAMK2B (144233014): calcium/calmodulin-dependent protein kinase (CaM kinase) II [K04515; EC 2.7.11.17]
  CAMK2A (144235462): calcium/calmodulin-dependent protein kinase (CaM kinase) II [K04515; EC 2.7.11.17]
  CAMK2G (144243437): calcium/calmodulin-dependent protein kinase (CaM kinase) II [K04515; EC 2.7.11.17]
  GNAI1 (144218587): guanine nucleotide-binding protein G(i) subunit alpha [K04630]
  GNAI3 (144232748): guanine nucleotide-binding protein G(i) subunit alpha [K04630]
  GNAI2 (144242191): guanine nucleotide-binding protein G(i) subunit alpha [K04630]
  BMPR2 (144217839): bone morphogenetic protein receptor type-2 [K04671; EC 2.7.11.30]
  TRPC4 (144222134): transient receptor potential cation channel subfamily C member 4 [K04967]
  TRPC6 (144236429): transient receptor potential cation channel subfamily C member 6 [K04969]
  MET (144224938): proto-oncogene tyrosine-protein kinase Met [K05099; EC 2.7.10.1]
  EPHA1 (144242981): Eph receptor A1 [K05102; EC 2.7.10.1]
  EPHA2 (144241227): Eph receptor A2 [K05103; EC 2.7.10.1]
  EPHA5 (144224612): ephrin type-A receptor 5 isoform X1 [K05106; EC 2.7.10.1]
  EPHB2 (144241097): Eph receptor B2 [K05111; EC 2.7.10.1]
  EPHB3 (144223620): ephrin type-B receptor 3 [K05112; EC 2.7.10.1]
  EPHB4 (144227092): Eph receptor B4 [K05113; EC 2.7.10.1]
  RYK (144221786): RYK receptor-like tyrosine kinase [K05128; EC 2.7.10.1]
  EFNA5 (144225914): ephrin-A [K05462]
  EFNA4 (144231538): ephrin-A [K05462]
  144231627: ephrin-A [K05462]
  EFNB3 (144217112): ephrin-B [K05463]
  EFNB2 (144223250): ephrin-B [K05463]
  EFNB1 (144237471): ephrin-B [K05463]
  FYN (144244607): tyrosine-protein kinase Fyn [K05703; EC 2.7.10.2]
  SRC (144243709): tyrosine-protein kinase Src [K05704; EC 2.7.10.2]
  ITGB1 (144238041): integrin beta 1 [K05719]
  PTK2 (144219889): focal adhesion kinase 1 [K05725; EC 2.7.10.2]
  PAK3 (144241824): p21-activated kinase 3 [K05733; EC 2.7.11.1]
  PAK6 (144231980): p21-activated kinase 6 [K05735; EC 2.7.11.1]
  LIMK1 (144242867): LIM domain kinase 1 [K05743; EC 2.7.11.1]
  LIMK2 (144229516): LIM domain kinase 2 [K05744; EC 2.7.11.1]
  ENAH (144244571): enabled [K05746]
  CFL1 (144227985): cofilin [K05765]
  CFL2 (144235655): cofilin [K05765]
  SSH2 (144219584): protein phosphatase slingshot [K05766; EC 3.1.3.16, 3.1.3.48]
  SSH1 (144233164): protein phosphatase slingshot [K05766; EC 3.1.3.16, 3.1.3.48]
  SSH3 (144237739): protein phosphatase slingshot [K05766; EC 3.1.3.16, 3.1.3.48]
  PLCG2 (144223356): phosphatidylinositol phospholipase C, gamma-2 [K05859; EC 3.1.4.11]
  PARD6G (144222196): partitioning defective protein 6 [K06093]
  PARD6A (144224552): partitioning defective protein 6 [K06093]
  PARD6B (144243316): partitioning defective protein 6 [K06093]
  PTCH1 (144219489): patched 1 [K06225]
  SMO (144237092): smoothened [K06226]
  PPP3R2 (144221751): serine/threonine-protein phosphatase 2B regulatory subunit [K06268]
  PPP3R1 (144233458): serine/threonine-protein phosphatase 2B regulatory subunit [K06268]
  ILK (144227799): integrin-linked kinase [K06272; EC 2.7.11.1]
  PDPK1 (144230437): 3-phosphoinositide dependent protein kinase-1 [K06276; EC 2.7.11.1]
  SEMA4G (144218466): semaphorin 4 [K06521]
  SEMA4C (144219366): semaphorin 4 [K06521]
  SEMA4D (144227734): semaphorin 4 [K06521]
  SEMA4A (144231577): semaphorin 4 [K06521]
  SEMA4F (144233387): semaphorin 4 [K06521]
  SEMA4B (144240122): semaphorin 4 [K06521]
  SEMA7A (144216456): semaphorin 7 [K06529]
  L1CAM (144236023): L1 cell adhesion molecule [K06550]
  PLXNC1 (144238393): plexin C [K06572]
  ABL1 (144234973): abelson tyrosine-protein kinase 1 [K06619; EC 2.7.10.2]
  ROBO1 (144219931): roundabout, axon guidance receptor 1 [K06753]
  DCC (144242593): deleted in colorectal carcinoma [K06765]
  NEO1 (144219002): neogenin [K06766]
  PLXNA3 (144216408): plexin A [K06820]
  PLXNA4 (144237006): plexin A [K06820]
  PLXNA2 (144240730): plexin A [K06820]
  PLXNA1 (144245439): plexin A [K06820]
  SLIT1 (144244957): slit 1 [K06838]
  SLIT2 (144220249): slit 2 [K06839]
  SEMA3C (144218595): semaphorin 3 [K06840]
  SEMA3G (144219749): semaphorin 3 [K06840]
  SEMA3A (144226241): semaphorin 3 [K06840]
  SEMA3D (144229199): semaphorin 3 [K06840]
  SEMA3E (144236513): semaphorin 3 [K06840]
  SEMA3B (144242139): semaphorin 3 [K06840]
  SEMA3F (144242232): semaphorin 3 [K06840]
  SEMA5A (144219406): semaphorin 5 [K06841]
  SEMA5B (144234332): semaphorin 5 [K06841]
  SEMA6A (144216896): semaphorin 6 [K06842]
  SEMA6B (144220959): semaphorin 6 [K06842]
  SEMA6D (144231865): semaphorin 6 [K06842]
  SEMA6C (144238708): semaphorin 6 [K06842]
  NTN1 (144217188): netrin 1 [K06843]
  NTN3 (144230439): netrin 3 [K06844]
  NTN4 (144238360): netrin 4 [K06845]
  PTPN11 (144218093): tyrosine-protein phosphatase non-receptor type 11 [K07293; EC 3.1.3.48]
  144231515: tyrosine-protein phosphatase non-receptor type 11 [K07293; EC 3.1.3.48]
  UNC5A (144226019): netrin receptor unc-5 [K07521]
  UNC5D (144228753): netrin receptor unc-5 [K07521]
  UNC5C (144230123): netrin receptor unc-5 [K07521]
  UNC5B (144243463): netrin receptor unc-5 [K07521]
  NTNG1 (144232712): netrin-G1 [K07522]
  LRRC4C (144230091): netrin-G1 ligand [K07523]
  FES (144240073): tyrosine-protein kinase Fes/Fps [K07527; EC 2.7.10.2]
  144244792: dihydropyrimidinase-related protein 2 [K07528]
  RHOD (144237715): Ras homolog gene family, member D [K07530]
  ARHGEF12 (144241985): Rho guanine nucleotide exchange factor 12 [K07532]
  KRAS (144240285): GTPase KRas [K07827]
  NRAS (144233955): GTPase NRas [K07828]
  RRAS (144217741): Ras-related protein R-Ras [K07829]
  RAC2 (144229951): Ras-related C3 botulinum toxin substrate 2 [K07860]
  CXCL12 (144244888): C-X-C motif chemokine 12 [K10031]
  SHH (144229587): sonic hedgehog [K11988]
  MYL5 (144220240): myosin regulatory light chain 5 [K12753]
  MYL9 (144243702): myosin regulatory light chain 9 [K12755]
  BMPR1B (144230121): bone morphogenetic protein receptor type-1B [K13578; EC 2.7.11.30]
  NTNG2 (144235034): netrin-G2 [K16359]
  BMP7 (144243286): bone morphogenetic protein 7 [K16621]
  NFATC2 (144243250): nuclear factor of activated T-cells, cytoplasmic 2 [K17332]
  NFATC3 (144224569): nuclear factor of activated T-cells, cytoplasmic 3 [K17333]
  NFATC4 (144236774): nuclear factor of activated T-cells, cytoplasmic 4 [K17334]
  ROCK2 (144220645): Rho-associated protein kinase 2 [K17388; EC 2.7.11.39]
  BOC (144238096): brother of CDO [K20020]
